Thiamine diphosphate biosynthesis in Ancylobacter aquaticus

Class: Cofactor biosynthesis. Proteins placed by automatic annotation (unreviewed entries).

Sub-pathway: thiamine phosphate from 4-amino-2-methyl-5-diphosphomethylpyrimidine and 4-methyl-5-(2-phosphoethyl)-thiazole
Step 1 of 1: thiamine phosphate synthase (EC 2.5.1.3). Genes: thiE (EV667_3107, A0A4R1I2T1)
  2-(2-carboxy-4-methylthiazol-5-yl)ethyl phosphate + 4-amino-2-methyl-5-(diphosphooxymethyl)pyrimidine + 2 H(+) = thiamine phosphate + CO2 + diphosphate [RHEA:47848]
  4-methyl-5-(2-phosphooxyethyl)-thiazole + 4-amino-2-methyl-5-(diphosphooxymethyl)pyrimidine + H(+) = thiamine phosphate + diphosphate [RHEA:22328]
  2-[(2R,5Z)-2-carboxy-4-methylthiazol-5(2H)-ylidene]ethyl phosphate + 4-amino-2-methyl-5-(diphosphooxymethyl)pyrimidine + 2 H(+) = thiamine phosphate + CO2 + diphosphate [RHEA:47844]

Sub-pathway: thiamine diphosphate from thiamine phosphate
Step 1 of 1: thiamine-phosphate kinase (EC 2.7.4.16). Genes: thiL (EV667_2237, A0A4V2PJE9)
  thiamine phosphate + ATP = thiamine diphosphate + ADP [RHEA:15913]

Not placed at a step:
Member: phosphomethylpyrimidine synthase (EC 4.1.99.17). Genes: thiC (EV667_3829, A0A4R1HZW0)
  5-amino-1-(5-phospho-beta-D-ribosyl)imidazole + S-adenosyl-L-methionine = 4-amino-2-methyl-5-(phosphooxymethyl)pyrimidine + CO + 5'-deoxyadenosine + formate + L-methionine + 3 H(+) [RHEA:24840]
Member: thiazole synthase (EC 2.8.1.10). Genes: thiG (EV667_3108, A0A4R1I8G6)
  [ThiS sulfur-carrier protein]-C-terminal-Gly-aminoethanethioate + 2-iminoacetate + 1-deoxy-D-xylulose 5-phosphate = [ThiS sulfur-carrier protein]-C-terminal Gly-Gly + 2-[(2R,5Z)-2-carboxy-4-methylthiazol-5(2H)-ylidene]ethyl phosphate + 2 H2O + H(+) [RHEA:26297]
Member: aminopyrimidine aminohydrolase (EC 3.5.99.2). Genes: EV667_3544 (A0A4R1HR66), EV667_3632 (A0A4R1HT63)
  4-amino-5-aminomethyl-2-methylpyrimidine + H2O = 4-amino-5-hydroxymethyl-2-methylpyrimidine + NH4(+) [RHEA:31799]
  thiamine + H2O = 5-(2-hydroxyethyl)-4-methylthiazole + 4-amino-5-hydroxymethyl-2-methylpyrimidine + H(+) [RHEA:17509]
Other members. Genes: EV667_2640 (A0A4R1I3P5), EV667_3110 (A0A4R1I4Y7)
